Pathway: Mismatch repair - Bifidobacterium longum subsp. longum KACC 91563
KEGG pathway blk03430
Organism: Bifidobacterium longum subsp. longum KACC 91563 (Prokaryotes > Bacteria > Actinomycetota > Bifidobacterium)
Genes are placed on KEGG's reference pathway by orthology. The organism may not use every step.
Class: Genetic Information Processing > Replication and repair

DNA mismatch repair (MMR) is a highly conserved biological pathway that plays a key role in maintaining genomic stability. MMR corrects DNA mismatches generated during DNA replication, thereby preventing mutations from becoming permanent in dividing cells. MMR also suppresses homologous recombination and was recently shown to play a role in DNA damage signaling. Defects in MMR are associated with genome-wide instability, predisposition to certain types of cancer including HNPCC, resistance to certain chemotherapeutic agents, and abnormalities in meiosis and sterility in mammalian systems. The Escherichia coli MMR pathway has been extensively studied and is well characterized. In E. coli, the mismatch-activated MutS-MutL-ATP complex licenses MutH to incise the nearest unmethylated GATC sequence. UvrD and an exonuclease generate a gap. This gap is filled by pol III and DNA ligase. The GATC sites are then methylated by Dam. Several human MMR proteins have been identified based on their homology to E. coli MMR proteins. These include human homologs of MutS and MutL. Although E. coli MutS and MutL proteins are homodimers, human MutS and MutL homologs are heterodimers. The role of hemimethylated dGATC sites as a signal for strand discrimination is not conserved from E. coli to human. Human MMR is presumed to be nick-directed in vivo, and is thought to discriminate daughter and template strands using a strand-specific nick.

## Genes
- lig (BLNIAS_00792): lig [K01972; EC 6.5.1.2]
- BLNIAS_00909: DNA polymerase III, alpha subunit [K02337; EC 2.7.7.7]
- dnaE (BLNIAS_00940): DNA polymerase III subunit alpha [K02337; EC 2.7.7.7]
- BLNIAS_02827: DNA polymerase III beta subunit [K02338; EC 2.7.7.7]
- holA (BLNIAS_01207): DNA polymerase III subunit delta [K02340; EC 2.7.7.7]
- BLNIAS_02588: DNA polymerase III subunit delta' [K02341; EC 2.7.7.7]
- BLNIAS_00825: exonuclease [K02342; EC 2.7.7.7]
- dnaX2 (BLNIAS_02612): dnax2 [K02343; EC 2.7.7.7]
- ssb2 (BLNIAS_02498): ssb2 [K03111]
- BLNIAS_00586: exodeoxyribonuclease VII large subunit [K03601; EC 3.1.11.6]
- xseB (BLNIAS_00584): xseb [K03602; EC 3.1.11.6]
- BLNIAS_00854: DNA helicase [K03657; EC 5.6.2.4]
- BLNIAS_01683: ATP-dependent DNA helicase PcrA [K03657; EC 5.6.2.4]
- uvrD3 (BLNIAS_02177): superfamily I DNA and RNA helicase [K03657; EC 5.6.2.4]
